# Protein biosynthesis > translation elongation > eEF5 poly-P/G elongation factor activity > regulatory eEF5 hypusination > deoxyhypusine hydroxylase

Organism: Brachypodium distachyon
Source: MapMan bin assignment (PLAZA 5.0)

Genes assigned to this bin (1):
- LOC100823998 (deoxyhypusine hydroxylase-B)

Identifier: 17.5.3.2.2
Parent bin: Protein biosynthesis > translation elongation > eEF5 poly-P/G elongation factor activity > regulatory eEF5 hypusination
